A KEGG organism pathway
Organism: Yersinia aleksiciae (Prokaryotes > Bacteria > Enterobacteria > Yersinia)
The steps and any description are KEGG's general ones. This genome's genes are matched to them by orthology.

Reactions:
  Lactosylceramide => Glucosylceramide. Lactosylceramide + H2O <=> Glucosylceramide + D-Galactose (R03355, EC 3.2.1.23). Catalysed by beta-galactosidase: lacZ (ACZ76_01215).
  Gangliotriaosylceramide-II3 sulfate => Lactosylceramide sulfate. Gangliotriaosylceramide-II3 sulfate + H2O <=> Lactosylceramide sulfate + N-Acetyl-D-galactosamine (R12963, EC 3.2.1.52). Catalysed by hexosaminidase: ACZ76_15070.
  Globoside => alpha-D-Galactosyl-(1->4)-beta-D-galactosyl-(1->4)-beta-D-glucosyl-(1<->1)-ceramide. alpha-D-Galactosyl-(1->4)-beta-D-galactosyl-(1->4)-beta-D-glucosyl-(1<->1)-ceramide + N-Acetyl-D-galactosamine <=> Globoside + H2O (R04184, EC 3.2.1.52). Catalysed by hexosaminidase: ACZ76_15070.
  N-Acetyl-D-galactosaminyl-(N-acetylneuraminyl)-D-galactosyl-D-glucosylceramide => GM3. N-Acetyl-D-galactosaminyl-(N-acetylneuraminyl)-D-galactosyl-D-glucosylceramide + H2O <=> GM3 + N-Acetyl-D-galactosamine (R04586, EC 3.2.1.52). Catalysed by hexosaminidase: ACZ76_15070.
  GA2 => Lactosylceramide. GA2 + H2O <=> Lactosylceramide + N-Acetyl-D-galactosamine (R03492, EC 3.2.1.52). Catalysed by hexosaminidase: ACZ76_15070.

This pathway is Sphingolipid metabolism - Yersinia aleksiciae.
KEGG pathway yak00600
Class: Metabolism > Lipid metabolism
